Organism: Aminipila butyrica. Proteins placed by automatic annotation (unreviewed entries).

Sub-pathway: S-adenosyl-L-methionine from L-methionine
Step 1 of 1: methionine adenosyltransferase (EC 2.5.1.6). Genes: metK (Ami103574_14950, A0A858BZ52)
  L-methionine + ATP + H2O = S-adenosyl-L-methionine + phosphate + diphosphate [RHEA:21080]

Pathway: S-adenosyl-L-methionine biosynthesis (amino-acid biosynthesis) in Aminipila butyrica.
